One subsystem of Path2Models BMID000000140894, a genome-scale metabolic model of Ignisphaera aggregans (strain DSM 17230 / JCM 13409 / AQ1.S1): 1 reaction and 2 genes.
The model assigns no subsystems; reactions are grouped by the KEGG pathway of their KEGG reaction, so a group may be only a fragment of its pathway. Arrows are two-way because the pipeline did not curate directions.

1. sedoheptulose-7-phosphate:D-glyceraldehyde-3-phosphate glycolaldehydetransferase, EC 2.2.1.-, 2.2.1.1
   sedoheptulose 7-phosphate(2-) + 1-deoxy-1-imino-D-erythrose 4-phosphate <-> 3-amino-3-deoxy-D-fructose 6-phosphate + D-ribose 5-phosphate  (intracellular)
   Genes: Igag_1729 or Igag_1730

Genes: Igag_1729, Igag_1730

Subsystem: Biosynthesis of ansamycins